Streptomycin biosynthesis - Pseudomonas asturiensis
KEGG pathway past00521
Organism: Pseudomonas asturiensis (Prokaryotes > Bacteria > other Gammaproteobacteria > Pseudomonas)
Projected from a reference pathway through KEGG orthologs, so not all of it need apply to this organism.
Class: Metabolism > Biosynthesis of other secondary metabolites

Streptomycin is an aminocyclitol-aminoglycoside antibiotic produced by Streptomyces griseus. Streptomycin consists of aminocyclitol (streptidine), 6-deoxyhexose (streptose), and N-methyl-L-glucosamine moieties, which are formed by independent biosynthetic pathways. All of the moieties are derived from D-glucose. The streptidine moiety is synthesized via myo-inositol, which is then oxidized at C-1 and transaminated to give scyllo-inosamine. After phosphorylation, the compound is transamidinated by arginine. The same procedure is repeated at the C-3 position. The streptose moiety is made from D-glucose via a dTDP-glucose pathway. The exact biosynthetic route for the N-methyl-L-glucosamine moiety is unknown, though the biosynthetic gene cluster have been proposed.

## dTDP-L-Rha biosynthesis, Glc-1P => dTDP-L-Rha (module M00793, complete in this genome)
1. D-Glucose 1-phosphate => dTDP-glucose. dTTP + D-Glucose 1-phosphate <=> Diphosphate + dTDP-glucose (R02328, EC 2.7.7.24). Catalysed by glucose-1-phosphate thymidylyltransferase: rfbA (N015_01705), rfbA (N015_05315).
2. dTDP-glucose => dTDP-4-oxo-6-deoxy-D-glucose. dTDP-glucose <=> dTDP-4-oxo-6-deoxy-D-glucose + H2O (R06513, EC 4.2.1.46). Catalysed by dTDP-glucose 4,6-dehydratase: rfbB (N015_01710).
3. dTDP-4-oxo-6-deoxy-D-glucose <=> dTDP-4-dehydro-beta-L-rhamnose (R06514, EC 5.1.3.13). Catalysed by dTDP-4-dehydrorhamnose 3,5-epimerase: rfbC (N015_01700).
4. dTDP-4-dehydro-beta-L-rhamnose => dTDP-L-rhamnose. dTDP-L-rhamnose + NADP+ <=> dTDP-4-dehydro-beta-L-rhamnose + NADPH + H+ (R02777, EC 1.1.1.133). Catalysed by dTDP-4-dehydrorhamnose reductase: rfbD (N015_05320), N015_23470.

## Further reactions
  D-Glucose 1-phosphate <=> D-Glucose 6-phosphate (R08639, EC 5.4.2.2). Catalysed by phosphoglucomutase: N015_12710; phosphomannomutase / phosphoglucomutase: N015_00145.
  1D-myo-Inositol 3-phosphate => myo-Inositol. 1D-myo-Inositol 3-phosphate + H2O <=> myo-Inositol + Orthophosphate (R01187, EC 3.1.3.25). Catalysed by myo-inositol-1(or 4)-monophosphatase: N015_06740.
  myo-Inositol => 2,4,6/3,5-Pentahydroxycyclohexanone. myo-Inositol + NAD+ <=> 2,4,6/3,5-Pentahydroxycyclohexanone + NADH + H+ (R01183, EC 1.1.1.18). Catalysed by myo-inositol 2-dehydrogenase / D-chiro-inositol 1-dehydrogenase: N015_10720.
  D-Glucose => D-Glucose 6-phosphate. ATP + D-Glucose <=> ADP + D-Glucose 6-phosphate (R00299, EC 2.7.1.2). Catalysed by glucokinase: N015_06230.

## Modules complete in this genome
  dTDP-L-Rha biosynthesis, Glc-1P => dTDP-L-Rha (M00793)
